EMBL GEMs Actinopolymorpha alba DSM 45243: Pyruvate metabolism
Organism: Actinopolymorpha alba DSM 45243
10 reactions and 15 genes.
The model file names no subsystems; reactions are grouped by the subsystem or pathway that their identifiers have in BiGG, VMH, KEGG or MetaCyc, so a group may be only a fragment of its pathway.

- Acetate + ATP ⇌ Acetyl phosphate + ADP in the cytosol. Acetate kinase (EC 2.7.2.15), encoded by WP_020577003.1 or WP_020579083.1.
- Acetyl-CoA + Phosphate ⇌ Acetyl phosphate + CoA in the cytosol. Phosphotransacetylase (EC 2.3.1.8), encoded by WP_020579082.1.
- Acetate + ATP + CoA → Acetyl-CoA + AMP + Diphosphate in the cytosol. Acetyl-CoA synthetase (EC 6.2.1.1), encoded by WP_020576632.1 or WP_020576887.1 or WP_020577105.1.
- Acetol + H+ + NADPH → (S)-Propane-1,2-diol + NADP+ in the cytosol. Aldose reductase (acetol), no gene assigned.
- L-Lactate ⇌ D-Lactate in the cytosol. Lactate racemase (EC 5.1.2.1), encoded by WP_020573460.1.
- D-Lactate + NAD+ ⇌ H+ + NADH + Pyruvate in the cytosol. D-lactate dehydrogenase (EC 1.1.1.28), encoded by WP_084678240.1.
- H+ + Pyruvate → Acetaldehyde + CO2 in the cytosol. Pyruvate decarboxylase (EC 4.1.1.1), encoded by WP_020578847.1.
- Acetaldehyde + H+ + NADH → Ethanol + NAD+ in the cytosol. Alcohol dehydrogenase  reverse rxn  acetaldehyde   ethanol (EC 1.1.1.71), encoded by WP_020578576.1.
- Ethanol + NAD+ ⇌ Acetaldehyde + H+ + NADH in the cytosol. Alcohol dehydrogenase (ethanol) (EC 1.1.1.71), encoded by WP_020573474.1 or WP_020573784.1 or WP_020579678.1.
- Reduced glutathione + D-Lactaldehyde + NAD+ ⇌ H+ + (R)-S-Lactoylglutathione + NADH in the cytosol. D-Lactaldehyde NAD+ oxidoreductase (glutathione-formylating), encoded by WP_020576086.1 or WP_020578251.1 or WP_020578847.1.

Genes: WP_020577003.1, WP_020579083.1, WP_020576632.1, WP_020576887.1, WP_020577105.1, WP_020578576.1, WP_020573474.1, WP_020573784.1, WP_020579678.1, WP_020573460.1, WP_020576086.1, WP_020578251.1, WP_020578847.1, WP_084678240.1, WP_020579082.1